Asparagine biosynthesis in Murdochiella vaginalis Marseille-P2341T

Genome GCF_900119705.1 (Tissierellia); 2 of 2 orthologous groups present.

- AsnA, Asparagine synthetase A (COG2502; EC 6.3.1.1): BN8034_RS00225 (WP_071704836.1, 333 aa)
- AsnB, Asparagine synthetase B (glutamine-hydrolyzing) (COG0367; EC 6.3.5.4): BN8034_RS00445 (WP_071704872.1, 572 aa)
